Pathway: Necroptosis - Artibeus jamaicensis (Jamaican fruit-eating bat)
KEGG pathway ajm04217
Organism: Artibeus jamaicensis (Jamaican fruit-eating bat) (Eukaryotes > Animals > Mammals > Chiroptera)
The steps and any description are KEGG's general ones. This genome's genes are matched to them by orthology.
Class: Cellular Processes > Cell growth and death

Necroptosis is a programmed form of necrosis. It can be initiated by different stimuli, such as tumor necrosis factor (TNF), TNF-related apoptosis-inducing ligand (TRAIL), Fas ligand (FasL), interferon (IFN), LPS, viral DNA or RNA, DNA-damage agent and requires the kinase activity of receptor-interacting protein 1 (RIPK1) and RIPK3. Its execution involves ROS generation, calcium overload, the opening of the mitochondrial permeability transition pore, mitochondrial fission, inflammatory response and chromatinolysis. Necroptosis participates in many pathogenesis of diseases, including neurological diseases, retinal disorders, acute kidney injury, inflammatory diseases and microbial infections.

## Interactions and regulation (reference wiring, genes placed by orthology)
* Key: -> activation, -| inhibition, => induced expression, =| repressed expression, --- binding, -+- dissociation, ..> indirect effect, -/- lost interaction, ... state change.
* TNF -> TNFRSF1A
* TNFRSF1A -> TRADD
* TRADD --- TRAF2/TRAF5; RIPK1
* TRAF2/TRAF5 --- the complex of BIRC3/BIRC2/XIAP + RBCK1 group (RBCK1, RNF31, SHARPIN, 119047782 [RBCK1])
* the complex of BIRC3/BIRC2/XIAP + RBCK1 group -| RIPK1 (ubiquitination)
* TNFSF10 -> 119041884 [TNFRSF10A_B]/119054722 [TNFRSF10A_B]
* 119041884 [TNFRSF10A_B]/119054722 [TNFRSF10A_B] -> RIPK1
* RBCK1 group --- BIRC3/BIRC2/XIAP; SPATA2L/SPATA2
* SPATA2L/SPATA2 -> CYLD
* CYLD -> RIPK1
* RIPK1 -> RIPK3 (phosphorylation)
* RIPK3 -> CYBB
* RIPK3 -> CAMK2D group (CAMK2D, CAMK2G, CAMK2B, CAMK2A); GLUD1/119056723 [GLUD1_2]; GLUL/119039442 [glnA]/119049888 [glnA]; PYGL/PYGM; MLKL (phosphorylation)
* RIPK3 -> Calcium cation (indirect effect)
* RIPK3 -> SMPD1; MAPK9/MAPK8/MAPK10 (indirect effect)
* CYBB -> CAMK2D group
* CAMK2D group -> the complex of SLC25A4 group (SLC25A4, SLC25A31, SLC25A6, SLC25A5, 119035353 [SLC25A4S], 119046880 [SLC25A4S], 119050103 [SLC25A4S]) + VDAC1 group (VDAC1, VDAC2, VDAC3, 119053810 [VDAC2]) + PPID/119056480 [PPID] (indirect effect)
* MAPK9/MAPK8/MAPK10 -| FTH1 group (FTH1, FTL, 119043839 [FTH1], 119043840 [FTH1], 119041028 [FTH1], 119034792 [FTH1], 119052992 [FTH1], 119036273 [FTL], 119061350 [FTL], 119046380 [FTL], 119047967 [FTL], 119055902 [FTL], 119064316 [FTL], 119065016 [FTL]) (indirect effect)
* Calcium cation -> PLA2G4A group (PLA2G4A, PLA2G4B, PLA2G4E, PLA2G4F, PLA2G4D); CAPN1/119036522 [CAPN2]
* MLKL -> PGAM5; NLRP3
* NLRP3 --- the complex of PYCARD/119051385 [PYCARD] + CASP1
* PGAM5 -> DNM1L (dephosphorylation)
* FADD --- CASP8
* CASP8 -| CYLD; RIPK1; RIPK3
* CFLAR/119047616 [CFLAR] -| CASP8
* the complex of VDAC1 group + PPID/119056480 [PPID] --- SLC25A4 group
* FASLG -> FAS
* IFNB1 group (IFNB1, IFNG, 119058844 [IFNA], 119045866 [IFNA], 119045867 [IFNA], 119056303 [IFNA], 119049818 [IFNA]) -> IFNAR1 group (IFNAR1, IFNAR2, IFNGR1, IFNGR2)
* IFNAR1 group -> JAK1 group (JAK1, JAK2, JAK3, TYK2)
* JAK1 group -> STAT1 group (STAT1, STAT2, STAT3, STAT4, STAT5B, STAT6, 119052172 [STAT5A])
* STAT1 group => EIF2AK2; RIPK1
* RIPK1 -| SLC25A4 group (indirect effect)
* EIF2AK2 -> RIPK1
* TLR4 -> TICAM2
* TICAM2 -> TICAM1
* TICAM1 -> RIPK3
* IRF9 --- STAT1 group
* USP21 -> RIPK1
* SQSTM1 -> RIPK1
* HSP90AA1 group (HSP90AA1, HSP90AB1, 119041136 [HSP90A], 119046156 [HSP90A], 119061428 [HSP90A], 119047665 [HSP90A]) -> RIPK1; RIPK3
* ZBP1 -> RIPK3
* TNFAIP3 -| RIPK3
* PARP1 -> Calcium cation
* CAPN1/119036522 [CAPN2] -> BID
* BID -> BAX
* BAX -> AIFM1
* TLR3 -> TICAM1
* BCL2 -| BAX
* HSP90AA1 group -> MLKL
* 119044166 [H2A] group (119044166 [H2A], 119038057 [H2A], 119038200 [H2A], 119039156 [H2A], 119039160 [H2A], 119039161 [H2A], 119039170 [H2A], 119042325 [H2A], 119042840 [H2A], 119051749 [H2A], 119052881 [H2A], 119045693 [H2A], 119046594 [H2A], 119054095 [H2A], 119054892 [H2A], 119054924 [H2A], 119054925 [H2A], 119054926 [H2A], 119054927 [H2A], 119054928 [H2A], 119054981 [H2A], 119055454 [H2A], 119055455 [H2A], 119055461 [H2A], 119055462 [H2A], 119055500 [H2A], 119065754 [H2A], 119065765 [H2A], 119050787 [H2A]) --- the complex of AIFM1 + PPIA group (PPIA, 119039978 [PPIA], 119046943 [PPIA], 119050176 [PPIA], 119050178 [PPIA], 119057839 [PPIA])
* CHMP2A group (CHMP2A, CHMP2B, CHMP3, CHMP4A, CHMP4B, CHMP4C, CHMP6, VPS4A, VPS4B, CHMP1B, CHMP1A, CHMP5, CHMP7, 119045042 [CHMP4A_B], 119062435 [CHMP4A_B], 119043160 [VPS4], 119057660 [CHMP1], 119040934 [CHMP5]) --- MLKL
* MLKL -> TRPM7
* CASP1 -> IL1B/119045049 [IL1B]

## Genes
* TNF (119053704): tumor necrosis factor isoform X1 [K03156]
* TNFRSF1A (119060225): tumor necrosis factor receptor superfamily member 1A isoform X1 [K03158]
* TRADD (119061887): tumor necrosis factor receptor type 1-associated DEATH domain protein isoform X2 [K03171]
* TRAF2 (119036073): TNF receptor-associated factor 2 isoform X1 [K03173; EC 2.3.2.27]
* TRAF5 (119043073): TNF receptor-associated factor 5 isoform X1 [K09849]
* RIPK1 (119051788): receptor-interacting serine/threonine-protein kinase 1 isoform X1 [K02861; EC 2.7.11.1]
* BIRC3 (119054065): baculoviral IAP repeat-containing protein 3 [K16060]
* BIRC2 (119054066): baculoviral IAP repeat-containing protein 2 [K16060]
* XIAP (119055846): E3 ubiquitin-protein ligase XIAP [K04725; EC 2.3.2.27]
* RBCK1 (119047780): ranBP-type and C3HC4-type zinc finger-containing protein 1 [K10630; EC 2.3.2.31]
* 119047782: ranBP-type and C3HC4-type zinc finger-containing protein 1-like [K10630; EC 2.3.2.31]
* RNF31 (119037290): E3 ubiquitin-protein ligase RNF31 isoform X1 [K11974; EC 2.3.2.31]
* SHARPIN (119064715): sharpin [K20894]
* SPATA2L (119047302): spermatogenesis-associated protein 2-like protein isoform X1 [K17595]
* SPATA2 (119065229): spermatogenesis-associated protein 2 [K17595]
* CYLD (119046463): ubiquitin carboxyl-terminal hydrolase CYLD isoform X1 [K08601; EC 3.4.19.12]
* FADD (119041863): FAS-associated death domain protein [K02373]
* CASP8 (119065511): caspase-8 [K04398; EC 3.4.22.61]
* 119047616: LOW QUALITY PROTEIN: CASP8 and FADD-like apoptosis regulator [K04724]
* CFLAR (119065514): CASP8 and FADD-like apoptosis regulator isoform X1 [K04724]
* RIPK3 (119037319): LOW QUALITY PROTEIN: receptor-interacting serine/threonine-protein kinase 3 [K08847; EC 2.7.11.1]
* CYBB (119063653): cytochrome b-245 heavy chain [K21421; EC 1.-.-.-]
* CAMK2D (119037697): calcium/calmodulin-dependent protein kinase type II subunit delta isoform X4 [K04515; EC 2.7.11.17]
* CAMK2G (119038077): calcium/calmodulin-dependent protein kinase type II subunit gamma isoform X6 [K04515; EC 2.7.11.17]
* CAMK2B (119052888): calcium/calmodulin-dependent protein kinase type II subunit beta isoform X2 [K04515; EC 2.7.11.17]
* CAMK2A (119061401): calcium/calmodulin-dependent protein kinase type II subunit alpha isoform X1 [K04515; EC 2.7.11.17]
* 119035353: ADP,ATP carrier protein 1, mitochondrial [K05863]
* SLC25A4 (119036890): ADP/ATP translocase 1 [K05863]
* SLC25A31 (119037676): ADP/ATP translocase 4 [K05863]
* SLC25A6 (119045737): ADP/ATP translocase 3 [K05863]
* 119046880: ADP,ATP carrier protein [K05863]
* SLC25A5 (119062994): ADP/ATP translocase 2 [K05863]
* 119050103: ADP/ATP translocase 3-like [K05863]
* PPID (119034620): peptidyl-prolyl cis-trans isomerase D [K05864; EC 5.2.1.8]
* 119056480: LOW QUALITY PROTEIN: peptidyl-prolyl cis-trans isomerase D-like [K05864; EC 5.2.1.8]
* VDAC1 (119037617): voltage-dependent anion-selective channel protein 1 [K05862]
* VDAC2 (119038134): voltage-dependent anion-selective channel protein 2 [K15040]
* 119053810: voltage-dependent anion channel protein 2 [K15040]
* VDAC3 (119047138): voltage-dependent anion-selective channel protein 3 [K15041]
* GLUD1 (119062384): glutamate dehydrogenase 1, mitochondrial [K00261; EC 1.4.1.3]
* 119056723: glutamate dehydrogenase 2, mitochondrial [K00261; EC 1.4.1.3]
* 119039442: glutamine synthetase 2 cytoplasmic-like [K01915; EC 6.3.1.2]
* GLUL (119049602): glutamine synthetase [K01915; EC 6.3.1.2]
* 119049888: glutamine synthetase [K01915; EC 6.3.1.2]
* PYGL (119057055): glycogen phosphorylase, liver form isoform X1 [K00688; EC 2.4.1.1]
* PYGM (119050292): glycogen phosphorylase, muscle form [K00688; EC 2.4.1.1]
* MAPK9 (119042614): mitogen-activated protein kinase 9 isoform X1 [K04440; EC 2.7.11.24]
* MAPK8 (119046845): mitogen-activated protein kinase 8 isoform X1 [K04440; EC 2.7.11.24]
* MAPK10 (119062834): mitogen-activated protein kinase 10 isoform X2 [K04440; EC 2.7.11.24]
* FTH1 (119043723): ferritin heavy chain [K00522; EC 1.16.3.1]
* 119043839: LOW QUALITY PROTEIN: ferritin heavy chain-like [K00522; EC 1.16.3.1]
* 119043840: ferritin heavy chain-like [K00522; EC 1.16.3.1]
* 119041028: ferritin light chain-like [K00522; EC 1.16.3.1]
* 119034792: LOW QUALITY PROTEIN: ferritin heavy chain-like [K00522; EC 1.16.3.1]
* 119052992: LOW QUALITY PROTEIN: ferritin heavy chain-like [K00522; EC 1.16.3.1]
* FTL (119036075): ferritin light chain [K13625]
* 119036273: ferritin light chain 1-like [K13625]
* 119061350: ferritin light chain-like [K13625]
* 119046380: ferritin light chain-like [K13625]
* 119047967: ferritin light chain-like [K13625]
* 119055902: LOW QUALITY PROTEIN: ferritin light chain-like [K13625]
* 119064316: ferritin light chain 1-like [K13625]
* 119065016: ferritin light chain-like [K13625]
* PLA2G4A (119059728): cytosolic phospholipase A2 [K16342; EC 3.1.1.4]
* PLA2G4B (119061268): cytosolic phospholipase A2 beta isoform X2 [K16342; EC 3.1.1.4]
* PLA2G4E (119061284): cytosolic phospholipase A2 epsilon [K16342; EC 3.1.1.4]
* PLA2G4F (119061309): cytosolic phospholipase A2 zeta [K16342; EC 3.1.1.4]
* PLA2G4D (119061310): cytosolic phospholipase A2 delta isoform X1 [K16342; EC 3.1.1.4]
* ALOX15 (119043192): LOW QUALITY PROTEIN: polyunsaturated fatty acid lipoxygenase ALOX15 [K00460; EC 1.13.11.33]
* CAPN1 (119050263): calpain-1 catalytic subunit [K01367; EC 3.4.22.52]
* 119036522: calpain-2 [K03853; EC 3.4.22.53]
* SMPD1 (119041337): sphingomyelin phosphodiesterase [K12350; EC 3.1.4.12]
* MLKL (119048932): mixed lineage kinase domain-like protein isoform X1 [K08849; EC 2.7.11.1]
* PGAM5 (119060793): serine/threonine-protein phosphatase PGAM5, mitochondrial isoform X1 [K15637; EC 3.1.3.16]
* DNM1L (119045100): dynamin-1-like protein isoform X1 [K17065; EC 3.6.5.5]
* NLRP3 (119051579): NACHT, LRR and PYD domains-containing protein 3 isoform X1 [K12800]
* PYCARD (119036945): apoptosis-associated speck-like protein containing a CARD [K12799]
* PYCARD (119038029): apoptosis-associated speck-like protein containing a CARD [K12799]
* 119051385: apoptosis-associated speck-like protein containing a CARD isoform X1 [K12799]
* CASP1 (119060758): caspase-1 isoform X1 [K01370; EC 3.4.22.36]
* 119045049: interleukin-1 beta-like [K04519]
* IL1B (119065847): interleukin-1 beta [K04519]
* CHMP2A (119051612): charged multivesicular body protein 2a [K12191]
* CHMP2B (119038286): charged multivesicular body protein 2b [K12192]
* CHMP3 (119059877): charged multivesicular body protein 3 [K12193]
* 119045042: vacuolar protein sorting-associated protein 32 homolog 2-like [K12194]
* CHMP4A (119037229): charged multivesicular body protein 4a [K12194]
* 119062435: vacuolar-sorting protein SNF7 [K12194]
* CHMP4B (119047756): charged multivesicular body protein 4b [K12194]
* CHMP4C (119046713): charged multivesicular body protein 4c [K24782]
* CHMP6 (119058657): charged multivesicular body protein 6 [K12195]
* 119043160: protein SUPPRESSOR OF K(+) TRANSPORT GROWTH DEFECT 1 [K12196]
* VPS4A (119061876): vacuolar protein sorting-associated protein 4A isoform X1 [K12196]
* VPS4B (119057574): vacuolar protein sorting-associated protein 4B [K12196]
* CHMP1B (119051304): charged multivesicular body protein 1b [K12197]
* CHMP1A (119047340): charged multivesicular body protein 1a [K12197]
* 119057660: charged multivesicular body protein 1b-2 [K12197]
* 119040934: LOW QUALITY PROTEIN: charged multivesicular body protein 5-like [K12198]
* CHMP5 (119053825): charged multivesicular body protein 5 [K12198]
* CHMP7 (119054708): charged multivesicular body protein 7 isoform X1 [K15053]
* TRPM7 (119057606): transient receptor potential cation channel subfamily M member 7 isoform X1 [K04982; EC 2.7.11.1]
* IL1A (119065843): interleukin-1 alpha [K04383]
* IL33 (119057841): interleukin-33 isoform X1 [K12967]
* HMGB1 (119037404): high mobility group protein B1 [K10802]
* TNFSF10 (119043451): tumor necrosis factor ligand superfamily member 10 [K04721]
* 119041884: tumor necrosis factor receptor superfamily member 10A/B [K04722]
* 119054722: tumor necrosis factor receptor superfamily member 10A-like [K04722]
* FASLG (119065454): tumor necrosis factor ligand superfamily member 6 [K04389]
* FAS (119057762): tumor necrosis factor receptor superfamily member 6 isoform X1 [K04390]
* 119058844: interferon alpha [K05414]
* 119045866: interferon alpha-7 [K05414]
* 119045867: interferon alpha-4 [K05414]
* 119056303: interferon alpha [K05414]
* 119049818: interferon alpha [K05414]
* IFNB1 (119055662): interferon beta [K05415]
* IFNG (119042309): interferon gamma [K04687]
* IFNAR1 (119035720): interferon alpha/beta receptor 1 isoform X1 [K05130]
* IFNAR2 (119035719): interferon alpha/beta receptor 2 isoform X1 [K05131]
* IFNGR1 (119051850): interferon gamma receptor 1 [K05132]
* IFNGR2 (119035735): interferon gamma receptor 2 [K05133]
* JAK1 (119042494): tyrosine-protein kinase JAK1 [K11217; EC 2.7.10.2]
* JAK2 (119048039): tyrosine-protein kinase JAK2 isoform X1 [K04447; EC 2.7.10.2]
* JAK3 (119046817): tyrosine-protein kinase JAK3 isoform X2 [K11218; EC 2.7.10.2]
* TYK2 (119055683): non-receptor tyrosine-protein kinase TYK2 isoform X1 [K11219; EC 2.7.10.2]
* STAT1 (119062093): signal transducer and activator of transcription 1-alpha/beta isoform X1 [K11220]
* STAT2 (119040310): signal transducer and activator of transcription 2 [K11221]
* STAT3 (119052142): signal transducer and activator of transcription 3 isoform X1 [K04692]
* STAT4 (119062106): signal transducer and activator of transcription 4 isoform X1 [K11222]
* 119052172: signal transducer and activator of transcription 5A [K11223]
* STAT5B (119037510): signal transducer and activator of transcription 5B [K11224]
* STAT6 (119035652): signal transducer and activator of transcription 6 isoform X1 [K11225]
* IRF9 (119037294): interferon regulatory factor 9 isoform X1 [K04693]
* EIF2AK2 (119063844): interferon-induced, double-stranded RNA-activated protein kinase isoform X1 [K16195; EC 2.7.11.1]
* TLR4 (119056324): toll-like receptor 4 isoform X1 [K10160]
* TICAM2 (119062550): TIR domain-containing adapter molecule 2-like [K05409]
* TICAM1 (119063741): TIR domain-containing adapter molecule 1 [K05842]
* TLR3 (119036871): toll-like receptor 3 [K05401]
* ZBP1 (119040646): Z-DNA-binding protein 1 [K12965]
* USP21 (119052641): ubiquitin carboxyl-terminal hydrolase 21 [K21634; EC 3.4.19.12]
* SQSTM1 (119042610): sequestosome-1 [K14381]
* HSP90AA1 (119037939): heat shock protein HSP 90-alpha [K04079]
* 119041136: LOW QUALITY PROTEIN: putative heat shock protein HSP 90-beta-3 [K04079]
* 119046156: heat shock protein 90-5, chloroplastic-like [K04079]
* 119061428: endoplasmin homolog [K04079]
* HSP90AB1 (119047198): heat shock protein HSP 90-beta [K04079]
* 119047665: heat shock protein 81-1 [K04079]
* TNFAIP3 (119051859): tumor necrosis factor alpha-induced protein 3 isoform X1 [K11859; EC 3.4.19.12]
* PARP1 (119044455): poly [ADP-ribose] polymerase 1 [K24070; EC 2.4.2.30]
* BID (119044372): BH3-interacting domain death agonist [K04726]
* BAX (119037607): apoptosis regulator BAX isoform X1 [K02159]
* AIFM1 (119050676): apoptosis-inducing factor 1, mitochondrial isoform X1 [K04727; EC 1.-.-.-]
* 119044166: core histone macro-H2A.1 isoform X1 [K11251]
* 119038057: histone H2A.V-like [K11251]
* 119038200: core histone macro-H2A.2 [K11251]
* 119039156: histone H2A-beta, sperm-like [K11251]
* 119039160: histone H2A type 1 [K11251]
* 119039161: histone H2A type 1 [K11251]
* 119039170: histone H2A type 1-H-like isoform X1 [K11251]
* 119042325: histone H2A [K11251]
* 119042840: histone H2A.J [K11251]
* 119051749: histone H2A.Z-like [K11251]
* 119052881: histone H2A.V [K11251]
* 119045693: histone H2A type 3 [K11251]
* 119046594: histone H2A-like [K11251]
* 119054095: histone H2A.Z [K11251]
* 119054892: histone H2A type 1 [K11251]
* 119054924: histone H2A type 1-like [K11251]
* 119054925: histone H2A type 1 [K11251]
* 119054926: histone H2A type 1 [K11251]
* 119054927: histone H2A type 1-like [K11251]
* 119054928: histone H2A type 1-like [K11251]
* 119054981: histone H2A type 1-like [K11251]
* 119055454: histone H2A type 2-A-like [K11251]
* 119055455: histone H2A type 2-A [K11251]
* 119055461: histone H2A-Bbd type 2/3-like [K11251]
* 119055462: histone H2A-Bbd type 2/3-like [K11251]
* 119055500: histone H2A-Bbd type 2/3-like [K11251]
* 119065754: histone H2A type 2-B [K11251]
* 119065765: histone H2A type 2-C [K11251]
* 119050787: histone H2AX [K11251]
* 119039978: peptidyl-prolyl cis-trans isomerase A-like [K03767; EC 5.2.1.8]
* PPIA (119052887): peptidyl-prolyl cis-trans isomerase A isoform X1 [K03767; EC 5.2.1.8]
* 119046943: peptidyl-prolyl cis-trans isomerase A-like [K03767; EC 5.2.1.8]
* 119050176: peptidyl-prolyl cis-trans isomerase A-like [K03767; EC 5.2.1.8]
* 119050178: peptidyl-prolyl cis-trans isomerase A-like [K03767; EC 5.2.1.8]
* 119057839: peptidyl-prolyl cis-trans isomerase A-like [K03767; EC 5.2.1.8]
* BCL2 (119057575): apoptosis regulator Bcl-2 isoform X1 [K02161]

## Compounds on the reference map, across all species
ATP; Hydrogen peroxide; Calcium cation; N-Acylsphingosine; Arachidonate; Magnesium cation; Sphingosine; Sphingomyelin; N-Methyl-N'-nitro-N-nitrosoguanidine; Hydroxyl radical

## Related pathways
* Alanine, aspartate and glutamate metabolism; Apoptosis; TNF signaling pathway; Glucagon signaling pathway
